Pentose phosphate pathway in Zosterops hypoxanthus

Class: Carbohydrate degradation. Proteins placed by automatic annotation (unreviewed entries).

Sub-pathway: D-glyceraldehyde 3-phosphate and beta-D-fructose 6-phosphate from D-ribose 5-phosphate and D-xylulose 5-phosphate (non-oxidative stage)
Step 2 of 3: transaldolase (EC 2.2.1.2). Genes: Taldo1 (ZOSHYP_R02942, A0A7L2K5E6)
  D-sedoheptulose 7-phosphate + D-glyceraldehyde 3-phosphate = D-erythrose 4-phosphate + beta-D-fructose 6-phosphate [RHEA:17053]

Not placed at a step:
Other members. Genes: H6pd (ZOSHYP_R05736, A0A7L2KRT7), Rpia (ZOSHYP_R04089, A0A7L2L0C6)
